UDP-alpha-D-xylose biosynthesis in Streptosporangium album

Class: Nucleotide-sugar biosynthesis. Proteins placed by automatic annotation (unreviewed entries).

Other members. Genes: FHR32_000091 (A0A7W7RQN7)
